Aromatic Compounds Degradation, B Ketoadipate pathway in Actinomyces coleocanis DSM 15436
Subsystem of EMBL GEMs Actinomyces coleocanis DSM 15436, a genome-scale metabolic model of Actinomyces coleocanis DSM 15436. It holds 6 reactions and 2 genes.
The model file names no subsystems; reactions are grouped by the subsystem or pathway that their identifiers have in BiGG, VMH, KEGG or MetaCyc, so a group may be only a fragment of its pathway.

reaction | equation | compartment | EC | gene rule | PMID
BZ12DOX: Benzoate 1,2-dioxygenase | H+ + NADH + O2 + Benzoate → NAD+ + Cis-1,2-Dihydroxycyclohexa-3,5-diene-1-carboxylate | cytosol | 1.14.12.10 | - | -
BZDIOLDH: 1,2-dihydrodihydroxybenzoate dehydrogenase | NAD+ + Cis-1,2-Dihydroxycyclohexa-3,5-diene-1-carboxylate → CO2 + NADH + Catechol | cytosol | 1.3.1.25 | WP_006547173.1 | -
CATDOX: Catechol 1,2-dioxygenase; | O2 + Catechol → 2 H+ + Cis,cis-Muconate | cytosol | 1.13.11.1 | - | -
MUCCYCI: Muconate cycloisomerase | H+ + Cis,cis-Muconate ⇌ Mucolactone | cytosol | 5.5.1.1 | - | -
MUCLI: Mucolactone isomerase | Mucolactone ⇌ 5-Oxo-4,5-dihydrofuran-2-acetate | cytosol | 5.3.3.4 | - | -
OXOAEL: 3-oxoadipate enol-lactone hydrolase | H2O + 5-Oxo-4,5-dihydrofuran-2-acetate → H+ + 3-Oxoadipate | cytosol | 3.1.1.24 | WP_006546104.1 | -

Genes: WP_006547173.1, WP_006546104.1